Organism: Bordetella genomosp. 13. Proteins placed by automatic annotation (unreviewed entries).

Sub-pathway: L-histidine from 5-phospho-alpha-D-ribose 1-diphosphate
Step 1 of 9: ATP phosphoribosyltransferase (EC 2.4.2.17). Genes: hisG (CAL15_00920, A0A1W6Z6L3)
  1-(5-phospho-beta-D-ribosyl)-ATP + diphosphate = 5-phospho-alpha-D-ribose 1-diphosphate + ATP [RHEA:18473]
Step 2 of 9: phosphoribosyl-ATP diphosphatase (EC 3.6.1.31). Genes: hisE (CAL15_00880, A0A1W6Z6S3)
  1-(5-phospho-beta-D-ribosyl)-ATP + H2O = 1-(5-phospho-beta-D-ribosyl)-5'-AMP + diphosphate + H(+) [RHEA:22828]
Step 3 of 9: phosphoribosyl-AMP cyclohydrolase (EC 3.5.4.19); phosphoribosyl-ATP diphosphatase (EC 3.6.1.31). Genes: hisI (CAL15_00885, A0A1W6Z7F9)
  1-(5-phospho-beta-D-ribosyl)-5'-AMP + H2O = 1-(5-phospho-beta-D-ribosyl)-5-[(5-phospho-beta-D-ribosylamino)methylideneamino]imidazole-4-carboxamide [RHEA:20049]
  1-(5-phospho-beta-D-ribosyl)-ATP + H2O = 1-(5-phospho-beta-D-ribosyl)-5'-AMP + diphosphate + H(+) [RHEA:22828]
Step 4 of 9: 1-(5-phosphoribosyl)-5-[(5-phosphoribosylamino)methylideneamino]imidazole-4-carboxamide isomerase (EC 5.3.1.16). Genes: hisA (CAL15_00895, A0A1W6Z730)
  1-(5-phospho-beta-D-ribosyl)-5-[(5-phospho-beta-D-ribosylamino)methylideneamino]imidazole-4-carboxamide = 5-[(5-phospho-1-deoxy-D-ribulos-1-ylimino)methylamino]-1-(5-phospho-beta-D-ribosyl)imidazole-4-carboxamide [RHEA:15469]
Step 5 of 9: imidazole glycerol-phosphate synthase (EC 4.3.2.10). Genes: hisF (CAL15_00890, A0A1W6Z6P8)
  5-[(5-phospho-1-deoxy-D-ribulos-1-ylimino)methylamino]-1-(5-phospho-beta-D-ribosyl)imidazole-4-carboxamide + L-glutamine = D-erythro-1-(imidazol-4-yl)glycerol 3-phosphate + 5-amino-1-(5-phospho-beta-D-ribosyl)imidazole-4-carboxamide + L-glutamate + H(+) [RHEA:24793]
Step 5 of 9: imidazole glycerol-phosphate synthase (EC 4.3.2.10); glutaminase (EC 3.5.1.2). Genes: hisH (CAL15_00900, A0A1W6Z6P4)
  5-[(5-phospho-1-deoxy-D-ribulos-1-ylimino)methylamino]-1-(5-phospho-beta-D-ribosyl)imidazole-4-carboxamide + L-glutamine = D-erythro-1-(imidazol-4-yl)glycerol 3-phosphate + 5-amino-1-(5-phospho-beta-D-ribosyl)imidazole-4-carboxamide + L-glutamate + H(+) [RHEA:24793]
  L-glutamine + H2O = L-glutamate + NH4(+) [RHEA:15889]
Step 6 of 9: imidazoleglycerol-phosphate dehydratase (EC 4.2.1.19). Genes: hisB (CAL15_00905, A0A1W6Z8A5)
  D-erythro-1-(imidazol-4-yl)glycerol 3-phosphate = 3-(imidazol-4-yl)-2-oxopropyl phosphate + H2O [RHEA:11040]
Step 7 of 9: histidinol-phosphate transaminase (EC 2.6.1.9). Genes: hisC (CAL15_00910, A0A1W6Z761), hisC (CAL15_10105, A0A1W6ZBL2), hisC (CAL15_15965, A0A1W6ZEJ0)
  L-histidinol phosphate + 2-oxoglutarate = 3-(imidazol-4-yl)-2-oxopropyl phosphate + L-glutamate [RHEA:23744]
Step 9 of 9: histidinol dehydrogenase (EC 1.1.1.23). Genes: hisD (CAL15_00915, A0A1W6ZIS5)
  L-histidinol + 2 NAD(+) + H2O = L-histidine + 2 NADH + 3 H(+) [RHEA:20641]

Not placed at a step:
Other members. Genes: hisZ (CAL15_10080, A0A1W6ZBS1)

Pathway: L-histidine biosynthesis (amino-acid biosynthesis) in Bordetella genomosp. 13.
